Clusters of the STRING functional association network
Organism: Roseibium album
Each line gives the genes, then the name.

hemN_1, hemH, CTQ72215.1, hemE, hemF -> Porphyrin biosynthesis
yciC_3, CTQ80580.1, CTQ80581.1, CTQ80583.1, CTQ80584.1 -> Mixed, incl. YrhK domain, and Protein-tyrosine phosphatase, active site
CTQ65389.1, CTQ65390.1, mntB_1, mntB_2, CTQ66267.1, CTQ69899.1, fur_1, hmuU_1, CTQ74100.1, fhuC, CTQ74108.1, CTQ74111.1, CTQ76256.1, CTQ76259.1, CTQ77694.1, CTQ77698.1, exbB_2, zur, znuB, znuC, CTQ78752.1, hmuU_2, yusV, bcp_1, CTQ78759.1, CTQ78760.1, CTQ78761.1, isdI, CTQ79735.1, znuA -> Mixed, incl. ABC transporter, BtuC-like, and Metal ion transport
hmuU_1, CTQ74100.1, fhuC, CTQ74108.1, CTQ74111.1, CTQ76256.1, CTQ76259.1, CTQ77694.1, CTQ77698.1, exbB_2, CTQ78752.1, hmuU_2, yusV, bcp_1, CTQ78759.1, CTQ78760.1, CTQ78761.1, isdI, CTQ79735.1 -> Mixed, incl. Periplasmic binding protein, and ABC transporter, permease protein, BtuC-like
hmuU_1, CTQ74100.1, fhuC, CTQ74108.1, CTQ74111.1, CTQ78752.1, hmuU_2, yusV, bcp_1, CTQ78759.1, CTQ78760.1, CTQ78761.1 -> Mixed, incl. Periplasmic binding protein, and ABC transporter, permease protein, BtuC-like
CTQ78752.1, hmuU_2, yusV, bcp_1, CTQ78759.1 -> Mixed, incl. Amicyanin/Pseudoazurin, and Periplasmic binding protein
hmuU_1, CTQ74100.1, fhuC, CTQ74108.1, CTQ74111.1 -> Mixed, incl. Periplasmic binding protein, and ABC transporter, permease protein, BtuC-like
CTQ77694.1, CTQ77698.1, exbB_2, isdI, CTQ79735.1 -> Mixed, incl. MotA/TolQ/ExbB proton channel, and Biopolymer transport protein ExbD/TolR
CTQ65389.1, CTQ65390.1, mntB_1, mntB_2, zur, znuB, znuC, znuA -> ABC transporter, TroCD-like, and Zinc-uptake complex component A periplasmic
gcvP, gcvH_2, gcvT_6, lpd3_1, glyA2 -> Glycine catabolic process, and Serine hydroxymethyltransferase, pyridoxal phosphate binding site
lrp_3, lrp_5, lrp_6, lrp_7, asnC_1, lrpC, CTQ73707.1, lrp_9, asnC_2, lrp_11, lrp_14, lrp_15 -> Helix_turn_helix ASNC type
lrp_3, lrp_7, lrpC, CTQ73707.1, lrp_15 -> Helix_turn_helix ASNC type
CTQ79950.1, CTQ79951.1, CTQ79952.1, CTQ79953.1, CTQ79954.1 -> Mixed, incl. FMN binding
CTQ64226.1, yhjX_1, CTQ65306.1, mgrA, icaR, pbuE, crtF, lcdH_1, CTQ73157.1, gbh_3, CTQ73168.1, acdA_2, CTQ73178.1, CTQ73182.1, merR_3, acm_2, CTQ73192.1, ohrB, ohrR_1, CTQ74171.1, CTQ74179.1, CTQ74186.1, CTQ74945.1, CTQ74947.1, CTQ74948.1, CTQ74983.1, CTQ77842.1, CTQ78619.1, echA8_9, CTQ78623.1, hppA, CTQ78711.1, CTQ79784.1, CTQ80128.1, CTQ80129.1, hspQ -> Mostly uncharacterized, incl. CoA hydrolase activity, and Major facilitator superfamily domain
mgrA, icaR, CTQ73157.1, gbh_3, CTQ73168.1, acdA_2, CTQ73178.1, CTQ73182.1, merR_3, acm_2, CTQ73192.1, ohrB, ohrR_1, CTQ74945.1, CTQ74947.1, CTQ74948.1, CTQ74983.1, CTQ77842.1 -> Mostly uncharacterized, incl. Phenylacetic acid degradation-related domain, and ACT domain
mgrA, icaR, CTQ73157.1, gbh_3, CTQ73168.1, acdA_2, CTQ73178.1, CTQ73182.1, merR_3, acm_2, CTQ73192.1, ohrB, ohrR_1 -> Mostly uncharacterized, incl. ACT domain , and Glycoside hydrolase, family 25
CTQ73168.1, acdA_2, CTQ73178.1, CTQ73182.1, merR_3 -> Mixed, incl. acyl-CoA hydrolase activity, and Acyl-CoA dehydrogenase, conserved site
CTQ74945.1, CTQ74947.1, CTQ74948.1, CTQ74983.1, CTQ77842.1 -> Mixed, incl. Protein histidine phosphatase activity, and 1,4-dihydroxy-2-naphthoyl-CoA thioesterase activity
CTQ64226.1, yhjX_1, CTQ65306.1, pbuE, crtF, lcdH_1, CTQ74171.1, CTQ74179.1, CTQ74186.1, CTQ78619.1, echA8_9, CTQ78623.1, hppA, CTQ78711.1, CTQ79784.1, CTQ80128.1, CTQ80129.1, hspQ -> Mixed, incl. Major facilitator superfamily domain, and YdhG-like domain
yhjX_1, CTQ65306.1, pbuE, crtF, lcdH_1, CTQ74171.1, CTQ74179.1, CTQ74186.1, hppA, CTQ78711.1 -> Mixed, incl. Inorganic diphosphatase activity, and Protein of unknown function DUF1761
yhjX_1, CTQ65306.1, pbuE, crtF, lcdH_1 -> Mixed, incl. acyl-CoA hydrolase activity, and ubiE/COQ5 methyltransferase family
CTQ74171.1, CTQ74179.1, CTQ74186.1, hppA, CTQ78711.1 -> Mixed, incl. Inorganic diphosphatase activity, and Protein of unknown function DUF1761
CTQ64226.1, CTQ78619.1, echA8_9, CTQ78623.1, CTQ79784.1 -> Mixed, incl. Vitamin catabolic process, and Protein of unknown function DUF1194
CTQ64179.1, CTQ65679.1, CTQ65682.1, CTQ67661.1, CTQ67794.1, CTQ68286.1, CTQ69626.1, CTQ69637.1, CTQ69640.1, CTQ69865.1, degA_2, erfK_2, CTQ69930.1, ogt, yedI, CTQ70428.1, CTQ73276.1, CTQ73671.1, CTQ75098.1, sbmA, CTQ75105.1, CTQ79219.1, CTQ79356.1, CTQ80202.1 -> EamA domain, and 6-O-methylguanine DNA methyltransferase, DNA binding domain
CTQ64179.1, CTQ65679.1, CTQ65682.1, CTQ67661.1, CTQ67794.1, CTQ68286.1, CTQ69626.1, CTQ69637.1, CTQ69640.1, CTQ69865.1, CTQ73276.1, CTQ73671.1, CTQ75098.1, sbmA, CTQ75105.1, CTQ79219.1, CTQ79356.1, CTQ80202.1 -> EamA domain, and Peptide transmembrane transporter activity
CTQ64179.1, CTQ67661.1, CTQ67794.1, CTQ68286.1, CTQ69865.1, CTQ73276.1, CTQ73671.1, CTQ75105.1, CTQ79219.1, CTQ79356.1, CTQ80202.1 -> EamA domain
CTQ64179.1, CTQ67794.1, CTQ68286.1, CTQ73276.1, CTQ79219.1, CTQ80202.1 -> EamA domain
degA_2, erfK_2, CTQ69930.1, ogt, yedI, CTQ70428.1 -> Mixed, incl. 6-O-methylguanine DNA methyltransferase, DNA binding domain, and Lipopolysaccharide transport
CTQ64255.1, CTQ64263.1, CTQ64280.1, CTQ64283.1, CTQ64285.1, nudK_1, glcR_1, CTQ65909.1, CTQ65913.1, CTQ66298.1, CTQ69450.1, tenA_1, CTQ71304.1, yhdN_1, CTQ71312.1, CTQ71315.1, CTQ71318.1, CTQ71323.1, ybhL, CTQ72067.1, CTQ72069.1, CTQ72071.1, htpX, CTQ72584.1, yebE, rsgA, thiD, thiM, CTQ75091.1, CTQ75094.1, CTQ76987.1, CTQ76990.1, thiE, thiL, CTQ79252.1, tenA_2 -> Mixed, incl. Thiamine diphosphate metabolic process, and PmbA/TldA metallopeptidase domain 1
CTQ64255.1, CTQ64263.1, CTQ64280.1, CTQ64283.1, CTQ64285.1, nudK_1, glcR_1, CTQ65909.1, CTQ65913.1, CTQ66298.1, CTQ69450.1, tenA_1, rsgA, thiD, thiM, CTQ75091.1, CTQ75094.1, CTQ76987.1, CTQ76990.1, thiE, thiL, tenA_2 -> Mixed, incl. Thiamine diphosphate metabolic process, and PmbA/TldA metallopeptidase domain 1
nudK_1, glcR_1, CTQ65909.1, CTQ65913.1, CTQ66298.1, CTQ69450.1, tenA_1, rsgA, thiD, thiM, CTQ75091.1, CTQ75094.1, CTQ76987.1, CTQ76990.1, thiE, thiL, tenA_2 -> Mixed, incl. Thiamine diphosphate metabolic process, and SnoaL-like domain
CTQ66298.1, CTQ69450.1, tenA_1, rsgA, thiD, thiM, CTQ76987.1, CTQ76990.1, thiE, thiL, tenA_2 -> Thiamine diphosphate metabolic process, and Carbon-oxygen lyase activity, acting on phosphates
tenA_1, thiD, thiM, thiE, tenA_2 -> Thiamine biosynthesis
preT_1, proC_1, gltA_1, putA, cprA, gltA_2, ydaP, CTQ69496.1, gltB_1, gltB_2, ldh, thcD_1, stcD_1, gdhB, murI, CTQ75725.1, purF_1, CTQ75730.1, gltA_3, glnT, glnA_3, CTQ77960.1, doxB_1, stcD_2, glsA, proB, proA_2, dmpP, thcB, glnA_4, ndoR -> Mixed, incl. Glutamate metabolic process, and 2Fe-2S
CTQ64255.1, CTQ64263.1, CTQ64280.1, CTQ64283.1, CTQ64285.1 -> PmbA/TldA metallopeptidase domain 1, and Inositol phosphate phosphatase activity
CTQ71304.1, yhdN_1, CTQ71312.1, CTQ71315.1, CTQ71318.1, CTQ71323.1, ybhL, htpX, CTQ72584.1, yebE, CTQ79252.1 -> Mostly uncharacterized, incl. aspartate-tRNA ligase activity, and RNA ligase activity
CTQ71304.1, yhdN_1, CTQ71312.1, CTQ71315.1, CTQ71318.1 -> Mixed, incl. RNA ligase activity, and MacB-like periplasmic core domain
preT_1, gltA_1, cprA, gltA_2, ydaP, gltB_1, gltB_2, ldh, thcD_1, stcD_1, gdhB, CTQ75725.1, purF_1, CTQ75730.1, gltA_3, glnT, glnA_3, CTQ77960.1, doxB_1, stcD_2, dmpP, thcB, glnA_4, ndoR -> Mixed, incl. Glutamate biosynthetic process, and 2Fe-2S
ybhL, htpX, CTQ72584.1, yebE, CTQ79252.1 -> Mixed, incl. aspartate-tRNA ligase activity, and Peptidase M48
yjiA, CTQ72127.1, ureD, ureA, ureB1, CTQ72134.1, CTQ72135.1, ureC1, ureE1, ureF, ureG, CTQ72141.1, hypF, hoxY, hoxH, CTQ80769.1, hypA, hypB, hypC, hypD, hypE, CTQ80775.1, pdp, prs_2 -> Mixed, incl. Nickel cation binding, and ATPase complex
